# Protein export - Xanthomonas oryzae pv. oryzicola BLS256
KEGG pathway xor03060
Organism: Xanthomonas oryzae pv. oryzicola BLS256 (Prokaryotes > Bacteria > other Gammaproteobacteria > Xanthomonas)
Genes are placed on KEGG's reference pathway by orthology. The organism may not use every step.
Class: Genetic Information Processing > Folding, sorting and degradation

The protein export is the active transport of proteins from the cytoplasm to the exterior of the cell, or to the periplasmic compartment in Gram-negative bacteria. The sec dependent pathway is the general protein export system that transports newly synthesized proteins into or across the cell membrane. The translocation channel is formed from a conserved trimeric membrane protein complex, called the Sec61/SecY complex. The twin-arginine translocation (Tat) pathway is another protein transport system that transports folded proteins in bacteria, archaea, and chloroplasts. Many Tat systems comprise three functionally different membrane proteins, TatA, TatB, and TatC, but TatA and TatE seem to have overlapping functions, with TatA having by far the more important role.

Genes
secY (XOC_1051): preprotein translocase, SecY subunit [K03076]
secE (XOC_1014): translocase SecE [K03073]
secG (XOC_2939): preprotein translocase subunit SecG [K03075]
secD (XOC_1961): protein-export membrane protein SecD [K03072]
secF (XOC_1962): protein-export membrane protein SecF [K03074]
yajC (XOC_1958): preprotein translocase, YajC subunit [K03210]
XOC_4687: 60 kDa inner-membrane protein [K03217]
secA (XOC_0852): preprotein translocase, SecA subunit [K03070; EC 7.4.2.8]
secB (XOC_0317): protein-export chaperone SecB [K03071]
ffh (XOC_3422): signal recognition particle protein [K03106; EC 3.6.5.4]
XOC_1903: cell division protein [K03110]
XOC_4483: hypothetical protein [K03116]
XOC_4484: sec-independent protein translocase [K03117]
tatC (XOC_4485): twin arginine-targeting protein translocase TatC [K03118]
lepB (XOC_3184): signal peptidase I [K03100; EC 3.4.21.89]
lspA (XOC_3461): signal peptidase II [K03101; EC 3.4.23.36]
